A KEGG organism pathway
Organism: Labrus mixtus (cuckoo wrasse) (Eukaryotes > Animals > Fishes > other Teleostei)
Projected from a reference pathway through KEGG orthologs, so not all of it need apply to this organism.

[Reaction sequence 1]
(1) Uracil <=> 5,6-Dihydrouracil. 5,6-Dihydrouracil + NADP+ <=> Uracil + NADPH + H+ (R00978, EC 1.3.1.2). Catalysed by dihydropyrimidine dehydrogenase (NADP+): dpydb (132978617).
(2) 5,6-Dihydrouracil <=> 3-Ureidopropionate. 5,6-Dihydrouracil + H2O <=> 3-Ureidopropionate (R02269, EC 3.5.2.2). Catalysed by dihydropyrimidinase: dpys (132984401).
(3) 3-Ureidopropionate => beta-Alanine. 3-Ureidopropionate + H2O <=> beta-Alanine + CO2 + Ammonia (R00905, EC 3.5.1.6). Catalysed by beta-ureidopropionase: upb1 (132973696).
(4) New starting compound: Thymine <=> (R)-5,6-Dihydrothymine. (R)-5,6-Dihydrothymine + NADP+ <=> Thymine + NADPH + H+ (R01415, EC 1.3.1.2). Catalysed by dihydropyrimidine dehydrogenase (NADP+): dpydb.
(5) (R)-5,6-Dihydrothymine <=> (R)-3-Ureidoisobutyrate. (R)-5,6-Dihydrothymine + H2O <=> (R)-3-Ureidoisobutyrate (R03055, EC 3.5.2.2). Catalysed by dihydropyrimidinase: dpys.
(6) (R)-3-Ureidoisobutyrate => (R)-3-Amino-2-methylpropanoate. (R)-3-Ureidoisobutyrate + H2O <=> (R)-3-Amino-2-methylpropanoate + CO2 + Ammonia (R04666, EC 3.5.1.6). Catalysed by beta-ureidopropionase: upb1.

[Reaction sequence 2]
(1) UDP => dUDP. dUDP + Thioredoxin disulfide + H2O <=> Thioredoxin + UDP (R02018, EC 1.17.4.1). Catalysed by ribonucleoside-diphosphate reductase subunit M1: 132980627, 132988209; ribonucleoside-diphosphate reductase subunit M2: 132985461, rrm2b (132990951).
(2) dUDP <=> dUTP. ATP + dUDP <=> ADP + dUTP (R02331, EC 2.7.4.6). Catalysed by nucleoside-diphosphate kinase: nme4 (132954130), 132955454, nme7 (132956816), nme6 (132985035), 132995487, nme3 (132995772); adenylate/nucleoside-diphosphate kinase: ak9 (132984964).
(3) dUTP => dUMP. dUTP + H2O <=> dUMP + Diphosphate (R02100, EC 3.6.1.23). Catalysed by dUTP diphosphatase: dut (132967015).
(4) dUMP => dTMP. dUMP + 5,10-Methylenetetrahydrofolate <=> Dihydrofolate + dTMP (R02101, EC 2.1.1.45). Catalysed by thymidylate synthase: tyms (132993978).
(5) dTMP => dTDP. ATP + dTMP <=> ADP + dTDP (R02094, EC 2.7.4.9). Catalysed by dTMP kinase: dtymk (132957653).
(6) dTDP <=> dTTP. ATP + dTDP <=> ADP + dTTP (R02093, EC 2.7.4.6). Catalysed by nucleoside-diphosphate kinase: nme4, 132955454, nme7, nme6, 132995487, nme3; adenylate/nucleoside-diphosphate kinase: ak9.

[Reaction sequence 3]
(1) UMP <=> UDP. ATP + UMP <=> ADP + UDP (R00158, EC 2.7.4.14). Catalysed by UMP-CMP kinase: cmpk1 (132978815); UMP-CMP kinase 2, mitochondrial: cmpk2 (132993191).
(2) UDP <=> UTP. ATP + UDP <=> ADP + UTP (R00156, EC 2.7.4.6). Catalysed by nucleoside-diphosphate kinase: nme4, 132955454, nme7, nme6, 132995487, nme3; adenylate/nucleoside-diphosphate kinase: ak9.
(3) UTP => CTP. ATP + UTP + Ammonia <=> ADP + Orthophosphate + CTP (R00571, EC 6.3.4.2). Catalysed by CTP synthase: 132983752, ctps1a (132991316). Alternatively: ATP + UTP + L-Glutamine + H2O <=> ADP + Orthophosphate + CTP + L-Glutamate (R00573, EC 6.3.4.2). Catalysed by CTP synthase: 132983752, ctps1a.
(4) CTP <=> CDP. ATP + CDP <=> ADP + CTP (R00570, EC 2.7.4.6). Catalysed by nucleoside-diphosphate kinase: nme4, 132955454, nme7, nme6, 132995487, nme3; adenylate/nucleoside-diphosphate kinase: ak9.

[Reaction sequence 4]
(1) ADP => dADP. dADP + Thioredoxin disulfide + H2O <=> Thioredoxin + ADP (R02017, EC 1.17.4.1). Catalysed by ribonucleoside-diphosphate reductase subunit M1: 132980627, 132988209; ribonucleoside-diphosphate reductase subunit M2: 132985461, rrm2b.
(2) dADP => dATP. ATP + dADP <=> ADP + dATP (R01137, EC 2.7.4.6). Catalysed by nucleoside-diphosphate kinase: nme4, 132955454, nme7, nme6, 132995487, nme3; adenylate/nucleoside-diphosphate kinase: ak9.
(3) New starting compound: GDP => dGDP. dGDP + Thioredoxin disulfide + H2O <=> GDP + Thioredoxin (R02019, EC 1.17.4.1). Catalysed by ribonucleoside-diphosphate reductase subunit M1: 132980627, 132988209; ribonucleoside-diphosphate reductase subunit M2: 132985461, rrm2b.
(4) dGDP => dGTP. ATP + dGDP <=> ADP + dGTP (R01857, EC 2.7.4.6). Catalysed by nucleoside-diphosphate kinase: nme4, 132955454, nme7, nme6, 132995487, nme3; adenylate/nucleoside-diphosphate kinase: ak9.
(5) New starting compound: CDP => dCDP. dCDP + Thioredoxin disulfide + H2O <=> Thioredoxin + CDP (R02024, EC 1.17.4.1). Catalysed by ribonucleoside-diphosphate reductase subunit M1: 132980627, 132988209; ribonucleoside-diphosphate reductase subunit M2: 132985461, rrm2b.
(6) dCDP <=> dCTP. ATP + dCDP <=> ADP + dCTP (R02326, EC 2.7.4.6). Catalysed by nucleoside-diphosphate kinase: nme4, 132955454, nme7, nme6, 132995487, nme3; adenylate/nucleoside-diphosphate kinase: ak9.
(7) New starting compound: UDP => dUDP. Reaction R02018 (132980627, 132988209, 132985461, rrm2b), as in step 1 of reaction sequence 2.
(8) dUDP <=> dUTP. Reaction R02331 (nme4, 132955454, nme7, nme6, 132995487, nme3, ak9), as in step 2 of reaction sequence 2.

[Reaction sequence 5]
(1) L-Glutamine => Carbamoyl phosphate. 2 ATP + L-Glutamine + HCO3- + H2O <=> 2 ADP + Orthophosphate + L-Glutamate + Carbamoyl phosphate (R00575, EC 6.3.5.5). Catalysed by carbamoyl-phosphate synthase / aspartate carbamoyltransferase / dihydroorotase: cad (132984684).
(2) Carbamoyl phosphate => N-Carbamoyl-L-aspartate. Carbamoyl phosphate + L-Aspartate <=> Orthophosphate + N-Carbamoyl-L-aspartate (R01397, EC 2.1.3.2). Catalysed by carbamoyl-phosphate synthase / aspartate carbamoyltransferase / dihydroorotase: cad.
(3) N-Carbamoyl-L-aspartate <=> (S)-Dihydroorotate. (S)-Dihydroorotate + H2O <=> N-Carbamoyl-L-aspartate (R01993, EC 3.5.2.3). Catalysed by carbamoyl-phosphate synthase / aspartate carbamoyltransferase / dihydroorotase: cad.
(4) (S)-Dihydroorotate <=> Orotate. (S)-Dihydroorotate + Quinone <=> Orotate + Hydroquinone (R01868, EC 1.3.5.2). Catalysed by dihydroorotate dehydrogenase: dhodh (132973262).
(5) Orotate + 5-Phospho-alpha-D-ribose 1-diphosphate <=> Orotidine 5'-phosphate. Orotidine 5'-phosphate + Diphosphate <=> Orotate + 5-Phospho-alpha-D-ribose 1-diphosphate (R01870, EC 2.4.2.10). Catalysed by uridine monophosphate synthetase: umps (132987009).
(6) Orotidine 5'-phosphate => UMP. Orotidine 5'-phosphate <=> UMP + CO2 (R00965, EC 4.1.1.23). Catalysed by uridine monophosphate synthetase: umps.

[Further reactions]
  UMP => Uridine. UMP + H2O <=> Uridine + Orthophosphate (R00963, EC 3.1.3.5). Catalysed by 5'-nucleotidase: 132955271, 132972953, nt5c2a (132975761), nt5c2b (132984266), nt5c1bb (132984817), nt5c1aa (132991342), nt5c2l1 (132992191), 132993033.
  Uridine => UMP. ATP + Uridine <=> ADP + UMP (R00964, EC 2.7.1.48). Catalysed by uridine kinase: uck2a (132958244), uck2b (132978886), si:ch211-243j20.2 (132984681), uckl1b (132989494), uckl1a (132989860), uck1 (132992536).
  Uracil <=> Pseudouridine 5'-phosphate. Uracil + D-Ribose 5-phosphate <=> Pseudouridine 5'-phosphate + H2O (R01055, EC 4.2.1.70). Catalysed by pseudouridylate synthase / pseudouridine kinase: zgc:136858 (132972722).
  Uridine => UMP. UTP + Uridine <=> UDP + UMP (R00967). Catalysed by uridine kinase: uck2a, uck2b, si:ch211-243j20.2, uckl1b, uckl1a, uck1.
  Uridine => UMP. GTP + Uridine <=> GDP + UMP (R00968, EC 2.7.1.48). Catalysed by uridine kinase: uck2a, uck2b, si:ch211-243j20.2, uckl1b, uckl1a, uck1.
  Uridine => UMP. ITP + Uridine <=> IDP + UMP (R00970). Catalysed by uridine kinase: uck2a, uck2b, si:ch211-243j20.2, uckl1b, uckl1a, uck1.
  Uridine <=> Uracil. Uridine + Orthophosphate <=> Uracil + alpha-D-Ribose 1-phosphate (R01876, EC 2.4.2.3). Catalysed by uridine phosphorylase: upp1 (132983942), upp2 (132987345).
  Uridine => UMP. dGTP + Uridine <=> dGDP + UMP (R01880). Catalysed by uridine kinase: uck2a, uck2b, si:ch211-243j20.2, uckl1b, uckl1a, uck1.
  Uridine => UMP. dTTP + Uridine <=> dTDP + UMP (R02097). Catalysed by uridine kinase: uck2a, uck2b, si:ch211-243j20.2, uckl1b, uckl1a, uck1.
  Uridine => UMP. dCTP + Uridine <=> dCDP + UMP (R02327). Catalysed by uridine kinase: uck2a, uck2b, si:ch211-243j20.2, uckl1b, uckl1a, uck1.
  Uridine => UMP. dUTP + Uridine <=> dUDP + UMP (R02332). Catalysed by uridine kinase: uck2a, uck2b, si:ch211-243j20.2, uckl1b, uckl1a, uck1.
  UDP => UMP. UDP + H2O <=> UMP + Orthophosphate (R00155, EC 3.6.1.5, 3.6.1.6). Catalysed by apyrase: entpd1 (132955714), entpd3 (132984274); ectonucleoside triphosphate diphosphohydrolase 5/6: entpd6 (132975721), 132985177, entpd5a (132992851); soluble calcium-activated nucleotidase 1: cant1a (132953923), cant1b (132984084); ectonucleoside triphosphate diphosphohydrolase 4: entpd4 (132974081).
  dUMP => dUDP. ATP + dUMP <=> ADP + dUDP (R02098, EC 2.7.4.9). Catalysed by dTMP kinase: dtymk.
  dUMP => Deoxyuridine. dUMP + H2O <=> Deoxyuridine + Orthophosphate (R02102, EC 3.1.3.5, 3.1.3.89). Catalysed by 5'-nucleotidase: 132955271, 132972953, nt5c2a, nt5c2b, nt5c1bb, nt5c1aa, nt5c2l1, 132993033; 5'-deoxynucleotidase: hddc2 (132985113).
  Deoxyuridine => dUMP. ATP + Deoxyuridine <=> ADP + dUMP (R02099, EC 2.7.1.21). Catalysed by thymidine kinase: tk2 (132975778), tk1 (132983958).
  Deoxyuridine <=> Uracil. Deoxyuridine + Orthophosphate <=> Uracil + 2-Deoxy-D-ribose 1-phosphate (R02484, EC 2.4.2.3, 2.4.2.4). Catalysed by uridine phosphorylase: upp1, upp2; thymidine phosphorylase: tymp (132956516).
  dTMP => Thymidine. dTMP + H2O <=> Thymidine + Orthophosphate (R01569, EC 3.1.3.5, 3.1.3.89). Catalysed by 5'-nucleotidase: 132955271, 132972953, nt5c2a, nt5c2b, nt5c1bb, nt5c1aa, nt5c2l1, 132993033; 5'-deoxynucleotidase: hddc2.
  Thymidine => dTMP. ATP + Thymidine <=> ADP + dTMP (R01567, EC 2.7.1.21). Catalysed by thymidine kinase: tk2, tk1.
  Thymidine <=> Thymine + 2-Deoxy-D-ribose 1-phosphate. Thymidine + Orthophosphate <=> Thymine + 2-Deoxy-D-ribose 1-phosphate (R01570, EC 2.4.2.4). Catalysed by thymidine phosphorylase: tymp.
  dTDP => dTMP. dTDP + H2O <=> dTMP + Orthophosphate (R02092, EC 3.6.1.5). Catalysed by apyrase: entpd1, entpd3.
  dTTP => dTDP. dTTP + H2O <=> dTDP + Orthophosphate (R02095, EC 3.6.1.5). Catalysed by apyrase: entpd1, entpd3.
  dTTP => dTMP. dTTP + H2O <=> dTMP + Diphosphate (R11323, EC 3.6.1.9, 3.6.1.-). Catalysed by ectonucleotide pyrophosphatase/phosphodiesterase family member 1/3: enpp1 (132984849), 132991392; putative bifunctional nucleoside triphosphate pyrophosphatase / methyltransferase: asmtl (132986657).
  UTP => UDP. UTP + H2O <=> UDP + Orthophosphate (R00159, EC 3.6.1.5). Catalysed by apyrase: entpd1, entpd3.
  UTP => UMP. UTP + H2O <=> UMP + Diphosphate (R00662, EC 3.6.1.9, 3.6.1.-). Catalysed by ectonucleotide pyrophosphatase/phosphodiesterase family member 1/3: enpp1, 132991392; putative bifunctional nucleoside triphosphate pyrophosphatase / methyltransferase: asmtl.
  CTP => CMP. CTP + H2O <=> CMP + Diphosphate (R00515, EC 3.6.1.9, 3.6.1.-). Catalysed by ectonucleotide pyrophosphatase/phosphodiesterase family member 1/3: enpp1, 132991392; putative bifunctional nucleoside triphosphate pyrophosphatase / methyltransferase: asmtl.
  Cytidine => CMP. ATP + Cytidine <=> ADP + CMP (R00513, EC 2.7.1.48). Catalysed by uridine kinase: uck2a, uck2b, si:ch211-243j20.2, uckl1b, uckl1a, uck1.
  CMP => Cytidine. CMP + H2O <=> Cytidine + Orthophosphate (R00511, EC 3.1.3.5, 3.1.3.91). Catalysed by 5'-nucleotidase: 132955271, 132972953, nt5c2a, nt5c2b, nt5c1bb, nt5c1aa, nt5c2l1, 132993033; 7-methylguanosine nucleotidase: 132955372, nt5c3a (132983456), 132995735.
  Cytidine => CMP. UTP + Cytidine <=> UDP + CMP (R00516). Catalysed by uridine kinase: uck2a, uck2b, si:ch211-243j20.2, uckl1b, uckl1a, uck1.
  CMP <=> CDP. ATP + CMP <=> ADP + CDP (R00512, EC 2.7.4.14). Catalysed by UMP-CMP kinase: cmpk1; UMP-CMP kinase 2, mitochondrial: cmpk2.
  CDP => CMP. CDP + H2O <=> CMP + Orthophosphate (R00514, EC 3.6.1.5). Catalysed by apyrase: entpd1, entpd3.
  dCTP => dCMP. dCTP + H2O <=> dCMP + Diphosphate (R01668, EC 3.6.1.12). Catalysed by dCTP diphosphatase: dctpp1 (132989376).
  dCMP => dUMP. dCMP + H2O <=> dUMP + Ammonia (R01663, EC 3.5.4.12). Catalysed by dCMP deaminase: dctd (132986303), 132986319.
  dCMP => Deoxycytidine. dCMP + H2O <=> Deoxycytidine + Orthophosphate (R01664, EC 3.1.3.5, 3.1.3.89). Catalysed by 5'-nucleotidase: 132955271, 132972953, nt5c2a, nt5c2b, nt5c1bb, nt5c1aa, nt5c2l1, 132993033; 5'-deoxynucleotidase: hddc2.
  Deoxycytidine => dCMP. ATP + Deoxycytidine <=> ADP + dCMP (R01666, EC 2.7.1.74). Catalysed by deoxycitidine/deoxyadenosine/deoxyguanosine kinase: 132988381, dck (132992399).
  dCMP <=> dCDP. ATP + dCMP <=> ADP + dCDP (R01665, EC 2.7.4.14). Catalysed by UMP-CMP kinase: cmpk1; UMP-CMP kinase 2, mitochondrial: cmpk2.
  2'-Deoxy-5-hydroxymethylcytidine-5'-diphosphate => 2'-Deoxy-5-hydroxymethylcytidine-5'-triphosphate. 2'-Deoxy-5-hydroxymethylcytidine-5'-diphosphate + ATP <=> 2'-Deoxy-5-hydroxymethylcytidine-5'-triphosphate + ADP (R00139, EC 2.7.4.6). Catalysed by nucleoside-diphosphate kinase: nme4, 132955454, nme7, nme6, 132995487, nme3.
  Deoxycytidine => Deoxyuridine. Deoxycytidine + H2O <=> Deoxyuridine + Ammonia (R02485, EC 3.5.4.5). Catalysed by cytidine deaminase: zgc:103586 (132958762), cdab (132977471).
  Cytidine => CMP. GTP + Cytidine <=> GDP + CMP (R00517, EC 2.7.1.48). Catalysed by uridine kinase: uck2a, uck2b, si:ch211-243j20.2, uckl1b, uckl1a, uck1.
  Cytidine => CMP. dATP + Cytidine <=> dADP + CMP (R01548). Catalysed by uridine kinase: uck2a, uck2b, si:ch211-243j20.2, uckl1b, uckl1a, uck1.
  Cytidine => Uridine. Cytidine + H2O <=> Uridine + Ammonia (R01878, EC 3.5.4.5). Catalysed by cytidine deaminase: zgc:103586, cdab.
  Cytidine => CMP. dGTP + Cytidine <=> dGDP + CMP (R02091). Catalysed by uridine kinase: uck2a, uck2b, si:ch211-243j20.2, uckl1b, uckl1a, uck1.
  Cytidine => CMP. dCTP + Cytidine <=> dCDP + CMP (R02371). Catalysed by uridine kinase: uck2a, uck2b, si:ch211-243j20.2, uckl1b, uckl1a, uck1.
  Cytidine => CMP. dUTP + Cytidine <=> dUDP + CMP (R02372). Catalysed by uridine kinase: uck2a, uck2b, si:ch211-243j20.2, uckl1b, uckl1a, uck1.
  CTP => CDP. CTP + H2O <=> CDP + Orthophosphate (R00569, EC 3.6.1.5). Catalysed by apyrase: entpd1, entpd3.
  P1,P4-Bis(5'-uridyl) tetraphosphate => UTP. P1,P4-Bis(5'-uridyl) tetraphosphate + H2O <=> UTP + UMP (R00969, EC 3.6.1.17). Catalysed by bis(5'-nucleosidyl)-tetraphosphatase: nudt2 (132977565).
  Pseudouridine => Pseudouridine 5'-phosphate. ATP + Pseudouridine <=> ADP + Pseudouridine 5'-phosphate (R03315, EC 2.7.1.83). Catalysed by pseudouridylate synthase / pseudouridine kinase: zgc:136858.

The pathway described above: Pyrimidine metabolism - Labrus mixtus (cuckoo wrasse)
KEGG pathway lmix00240
Class: Metabolism > Nucleotide metabolism

[Modules complete in this genome]
  Pyrimidine degradation, uracil => beta-alanine, thymine => 3-aminoisobutanoate (M00046)
  Pyrimidine ribonucleotide biosynthesis, UMP => UDP/UTP,CDP/CTP (M00052)
  Deoxyribonucleotide biosynthesis, ADP/GDP/CDP/UDP => dATP/dGTP/dCTP/dUTP (M00053)
  Pyrimidine deoxyribonucleotide biosynthesis, UDP => dTTP (M00938)
